MapMan bin: Protein biosynthesis > ribosome biogenesis > large ribosomal subunit (LSU) > LSU processome > pre-60S ribosomal subunit nuclear assembly > assembly factor (NSA1)
Species: Davidia involucrata
Database: MapMan bin assignment (PLAZA 5.0)
Identifier: 17.1.2.2.1.3
Parent bin: Protein biosynthesis > ribosome biogenesis > large ribosomal subunit (LSU) > LSU processome > pre-60S ribosomal subunit nuclear assembly

Genes assigned to this bin (2):
- Dinv11148
- Dinv04858
